Metabolic network bigg_iYL1228 of Klebsiella pneumoniae subsp. pneumoniae (strain ATCC 700721 / MGH 78578): one group of reactions.

- Hydroxypyruvate reductase (NADH) (HPYRRx): NADH + H(+) + 3-hydroxypyruvate => (R)-glycerate + NAD(+) [cytoplasm]. Genes: KPN78578_10280 or KPN78578_38770
- Glycerol dehydrogenase (GLYCDx): NAD(+) + glycerol => NADH + H(+) + dihydroxyacetone [cytoplasm]. Genes: KPN_03494 or KPN_04241
- Glycolate dehydrogenase (NAD) (GLYCLTDx): NADH + H(+) + glyoxylate => NAD(+) + glycolate [cytoplasm]. Genes: KPN78578_10280 or KPN78578_38770
- Glycolate dehydrogenase (NADP) (GLYCLTDy): NADPH + H(+) + glyoxylate => NADP(+) + glycolate [cytoplasm]. Genes: KPN78578_10280 or KPN78578_38770
- Hydroxypyruvate reductase (NADPH) (HPYRRy): NADPH + H(+) + 3-hydroxypyruvate => (R)-glycerate + NADP(+) [cytoplasm]. Genes: KPN78578_10280 or KPN78578_38770
- Phosphogluconate dehydrogenase (GND): NADP(+) + 6-phospho-D-gluconate => NADPH + CO2 + D-ribulose 5-phosphate [cytoplasm]. Genes: KPN_02499
- Histidinol dehydrogenase (HISTD): L-histidinol + 2 NAD(+) + H2O => L-histidine + 2 NADH + 3 H(+) [cytoplasm]. Genes: KPN_02476
- Tartronate semialdehyde reductase (TRSARr): (R)-glycerate + NAD(+) <=> NADH + H(+) + 2-hydroxy-3-oxopropanoate [cytoplasm]. Genes: KPN_03537
- Homoserine dehydrogenase (NADPH) (HSDy): NADP(+) + L-homoserine <=> NADPH + H(+) + L-aspartate 4-semialdehyde [cytoplasm]. Genes: KPN_00002 or KPN_04234
- 3-isopropylmalate dehydrogenase (IPMD): NAD(+) + (2R,3S)-3-isopropylmalate => NADH + (2S)-2-isopropyl-3-oxosuccinate + H(+) [cytoplasm]. Genes: KPN_00079
- L-serine dehydrogenase (LSERDHr): NADP(+) + L-serine <=> NADPH + H(+) + 2-aminomalonate semialdehyde [cytoplasm]. Genes: KPN_01590
- 2-Oxo-4-methyl-3-carboxypentanoate decarboxylation (OMCDC): (2S)-2-isopropyl-3-oxosuccinate + H(+) => CO2 + 4-methyl-2-oxopentanoate [cytoplasm]. Genes: KPN_00079
- Erythronate 4-phosphate (4per) dehydrogenase (PERD): NADH + (R)-3-hydroxy-2-oxo-4-phosphooxybutanoate + H(+) <=> 4-phospho-D-erythronate + NAD(+) [cytoplasm]. Genes: KPN_02710
- Phosphoglycerate dehydrogenase (PGCD): NAD(+) + (2R)-3-phosphoglycerate => NADH + H(+) + 3-phosphooxypyruvate [cytoplasm]. Genes: KPN_03348
- L-threonine dehydrogenase (THRD): NAD(+) + L-threonine => (2S)-2-amino-3-oxobutanoate + NADH + H(+) [cytoplasm]. Genes: KPN78578_39220
- Shikimate dehydrogenase (SHK3Dr): NADP(+) + shikimate <=> NADPH + H(+) + 3-dehydroshikimate [cytoplasm]. Genes: KPN_00075 or KPN_03682
- Galactitol-1-phosphate dehydrogenase (GLTPD): NADH + alpha-D-tagatopyranose 1-phosphate + H(+) <=> galactitol 1-phosphate + NAD(+) [cytoplasm]. Genes: KPN_03551
- Ketol-acid reductoisomerase (2-Acetolactate) (KARA2): (2R,3R)-2,3-dihydroxy-3-methylpentanoate + NADP(+) <=> NADPH + H(+) + (S)-2-ethyl-2-hydroxy-3-oxobutanoate [cytoplasm]. Genes: KPN78578_42210
- Mannonate oxidoreductase (MANAO): NADH + beta-D-fructuronic acid <=> D-mannonate + NAD(+) [cytoplasm]. Genes: KPN_01587
- Tagaturonate reductase (TAGURr): NADH + D-Tagaturonate <=> D-altronate + NAD(+) [cytoplasm]. Genes: KPN78578_16100
- DTDP-4-dehydrorhamnose reductase (TDPDRR): dTDP-4-dehydro-beta-L-rhamnose + NADPH + H(+) => dTDP-beta-L-rhamnose + NADP(+) [cytoplasm]. Genes: KPN_02489
- Formaldehyde dehydrogenase (FALDH2): NADH + H(+) + S-formylglutathione <=> NAD(+) + S-(hydroxymethyl)glutathione [cytoplasm]. Genes: KPN_01952
- 3-oxoacyl-[acyl-carrier-protein] reductase (n-C10:0) (3OAR100): NADP(+) + (R)-3-Hydroxydecanoyl-[acyl-carrier protein] <=> NADPH + 3-Oxodecanoyl-[acyl-carrier protein] [cytoplasm]. Genes: KPN_01091
- 3-oxoacyl-[acyl-carrier-protein] reductase (n-C12:0) (3OAR120): NADP(+) + (R)-3-Hydroxydodecanoyl-[acyl-carrier protein] <=> NADPH + 3-Oxododecanoyl-[acyl-carrier protein] [cytoplasm]. Genes: KPN_01091
- 3-oxoacyl-[acyl-carrier-protein] reductase (n-C14:0) (3OAR140): NADP(+) + (3R)-3-Hydroxytetradecanoyl-[acyl-carrier protein] <=> NADPH + 3-Oxotetradecanoyl-[acyl-carrier protein] [cytoplasm]. Genes: KPN_01091
- 3-oxoacyl-[acyl-carrier-protein] reductase (n-C16:0) (3OAR160): NADP(+) + R-3-hydroxypalmitoyl-[acyl-carrier protein] <=> NADPH + 3-Oxohexadecanoyl-[acyl-carrier protein] [cytoplasm]. Genes: KPN_01091
- 3-oxoacyl-[acyl-carrier-protein] reductase (n-C18:0) (3OAR180): NADP(+) + (R)-3-Hydroxyoctadecanoyl-[acyl-carrier protein] <=> NADPH + 3-Oxooctadecanoyl-[acyl-carrier protein] [cytoplasm]. Genes: KPN_01091
- 3-oxoacyl-[acyl-carrier-protein] reductase (n-C4:0) (3OAR40): NADP(+) + (3R)-3-Hydroxyacyl-[acyl-carrier protein] <=> NADPH + acetoacetyl-[acp] [cytoplasm]. Genes: KPN_01091
- 3-oxoacyl-[acyl-carrier-protein] reductase (n-C6:0) (3OAR60): NADP(+) + (R)-3-Hydroxyhexanoyl-[acyl-carrier protein] <=> NADPH + 3-Oxohexanoyl-[acyl-carrier protein] [cytoplasm]. Genes: KPN_01091
- 3-oxoacyl-[acyl-carrier-protein] reductase (n-C8:0) (3OAR80): NADP(+) + (R)-3-Hydroxyoctanoyl-[acyl-carrier protein] <=> NADPH + 3-Oxooctanoyl-[acyl-carrier protein] [cytoplasm]. Genes: KPN_01091
- 1-deoxy-D-xylulose reductoisomerase (DXPRIi): NADPH + H(+) + 1-deoxy-D-xylulose 5-phosphate => NADP(+) + 2-C-methyl-D-erythritol 4-phosphate [cytoplasm]. Genes: KPN_00186
- Ketol-acid reductoisomerase (2,3-dihydroxy-3-methylbutanoate) (KARA1): (2S)-2-acetolactate + NADPH + H(+) <=> NADP(+) + (2R)-2,3-dihydroxy-3-methylbutanoate [cytoplasm]. Genes: KPN78578_42210
- 3-hydroxyacyl-CoA dehydrogenase (3-oxohexanoyl-CoA) (HACD2i): (3S)-hydroxyhexanoyl-CoA + NAD(+) => 3-oxohexanoyl-CoA + NADH + H(+) [cytoplasm]. Genes: KPN78578_42840 or KPN78578_26790
- 3-hydroxyacyl-CoA dehydrogenase (3-oxododecanoyl-CoA) (HACD5i): (3S)-3-hydroxydodecanoyl-CoA + NAD(+) => NADH + 3-oxododecanoyl-CoA + H(+) [cytoplasm]. Genes: KPN78578_42840 or KPN78578_26790
- 3-hydroxyacyl-CoA dehydrogenase (3-oxotetradecanoyl-CoA) (HACD6i): (3S)-hydroxytetradecanoyl-CoA + NAD(+) => 3-oxotetradecanoyl-CoA + NADH + H(+) [cytoplasm]. Genes: KPN78578_42840 or KPN78578_26790
- 3-hydroxyacyl-CoA dehydrogenase (3-oxooctadecanoyl-CoA) (HACD8i): (3S)-hydroxyoctadecanoyl-CoA + NAD(+) => 3-oxooctadecanoyl-CoA + NADH + H(+) [cytoplasm]. Genes: KPN78578_42840 or KPN78578_26790
- IMP dehydrogenase (IMPD): IMP + NAD(+) + H2O => XMP + NADH + H(+) [cytoplasm]. Genes: KPN_02834
- UDP-glucuronate C-4'' decarboxylase (UDPGDC): UDP-alpha-D-glucuronate + NAD(+) => NADH + CO2 + UDP-beta-L-threo-pentopyranos-4-ulose [cytoplasm]. Genes: KPN78578_38080
- 3-hydroxyacyl-CoA dehydrogenase (acetoacetyl-CoA) (HACD1i): (3S)-3-hydroxybutanoyl-CoA + NAD(+) => acetoacetyl-CoA + NADH + H(+) [cytoplasm]. Genes: KPN78578_42840 or KPN78578_26790
- Inositol 2-dehydrogenase (INS2D): myo-inositol + NAD(+) => 5-dehydro-2-deoxy-D-gluconate + NADH + 2 H(+) [cytoplasm]. Genes: KPN_00507 or KPN78578_46020
- Isocitrate dehydrogenase (NADP) (ICDHyr): NADP(+) + isocitrate(3-) <=> 2-oxoglutarate + NADPH + CO2 [cytoplasm]. Genes: KPN_01144
- Sorbitol-6-phosphate dehydrogenase (SBTPD): beta-D-fructose 6-phosphate + NADH + H(+) <=> D-sorbitol 6-phosphate + NAD(+) [cytoplasm]. Genes: KPN_03040
- Aminopropanol dehydrogenase reversible (APPLDHr): aminoacetone + NADH + H(+) => (R)-1-aminopropan-2-ol + NAD(+) [cytoplasm]
- 3-hydroxyacyl-CoA dehydrogenase (3-oxohexadecanoyl-CoA) (HACD7i): (3S)-hydroxyhexadecanoyl-CoA + NAD(+) => 3-oxohexadecanoyl-CoA + NADH + H(+) [cytoplasm]. Genes: KPN78578_42840 or KPN78578_26790
- D-Lactaldehyde:NAD+ 1-oxidoreductase (LALDO2x): NADH + methylglyoxal => NAD(+) + (R)-lactaldehyde [cytoplasm]. Genes: KPN_04241
- D-lactate dehydrogenase (LDH_D): NADH + H(+) + pyruvate <=> NAD(+) + (R)-lactate [cytoplasm]. Genes: KPN_01449 or KPN_02569
- D-lactate dehydrogenase (LDH_D2): ubiquinone-8 + (R)-lactate => ubiquinol-8 + pyruvate [cytoplasm]. Genes: KPN_02569
- L-Lactate dehydrogenase (ubiquinone) (L_LACD2): ubiquinone-8 + (S)-lactate => ubiquinol-8 + pyruvate [cytoplasm]. Genes: KPN78578_39100
- L-Lactate dehydrogenase (menaquinone) (L_LACD3): MK-8 + (S)-lactate => Menaquinol 8 + pyruvate [cytoplasm]. Genes: KPN78578_39100
- Malic enzyme (NAD) (ME1): (S)-malate + NAD(+) => NADH + CO2 + pyruvate [cytoplasm]. Genes: KPN78578_18170
- Malate decarboxylating oxidoreductase (decarboxylating) (MALDDH): (R)-malate + NAD(+) => NADH + CO2 + pyruvate [cytoplasm]. Genes: KPN_01015
- Malate dehydrogenase (MDH): NADH + H(+) + oxaloacetate <=> (S)-malate + NAD(+) [cytoplasm]. Genes: KPN78578_36130
- Malate dehydrogenase (ubiquinone 8 as acceptor) (MDH2): (S)-malate + ubiquinone-8 => ubiquinol-8 + oxaloacetate [cytoplasm]. Genes: KPN_02629
- Malic enzyme (NADP) (ME2): (S)-malate + NADP(+) => NADPH + CO2 + pyruvate [cytoplasm]. Genes: KPN_02797
- 2-dehydro-D-gluconate reductase (NADPH) (2DGLCNRy): 2-dehydro-D-gluconate + NADPH + H(+) => D-gluconate + NADP(+) [cytoplasm]. Genes: KPN78578_38770
- R R butanediol dehydrogenase (BTDD_RR): NADH + H(+) + (R)-acetoin <=> NAD(+) + (R,R)-butane-2,3-diol [cytoplasm]
- 3-hydroxyacyl-CoA dehydrogenase (3-oxooctanoyl-CoA) (HACD3i): (3S)-hydroxyoctanoyl-CoA + NAD(+) => 3-oxooctanoyl-CoA + NADH + H(+) [cytoplasm]. Genes: KPN78578_42840 or KPN78578_26790
- Ribitol dehydrogenase (RBTDG): NADH + D-ribulose + H(+) <=> NAD(+) + ribitol [cytoplasm]. Genes: KPN_02546
- UDP-N-acetyl-D-mannosamine oxidoreductase (UACMAMO): UDP-N-acetyl-alpha-D-mannosamine + 2 NAD(+) + H2O => UDP-N-acetyl-alpha-D-mannosaminouronate + 2 NADH + 3 H(+) [cytoplasm]. Genes: KPN_04287
- UDPglucose 6-dehydrogenase (UDPGD): UDP-alpha-D-glucose + 2 NAD(+) + H2O => UDP-alpha-D-glucuronate + 2 NADH + 3 H(+) [cytoplasm]. Genes: KPN_02493
- D-arabitol dehydrogenase (ABTDG): D-arabinitol + NAD(+) <=> NADH + D-xylulose + H(+) [cytoplasm]. Genes: KPN_02543
- 3-hydroxyacyl-CoA dehydrogenase (3-oxodecanoyl-CoA) (HACD4i): (3S)-hydroxydecanoyl-CoA + NAD(+) => 3-oxodecanoyl-CoA + NADH + H(+) [cytoplasm]. Genes: KPN78578_42840 or KPN78578_26790
- Mannitol-1-phosphate 5-dehydrogenase (M1PD): beta-D-fructose 6-phosphate + NADH + H(+) <=> D-mannitol 1-phosphate + NAD(+) [cytoplasm]. Genes: KPN78578_39040
- Glucose 6-phosphate dehydrogenase (G6PDH2r): 6-phospho-D-glucono-1,5-lactone + NADPH + H(+) <=> D-glucose 6-phosphate + NADP(+) [cytoplasm]. Genes: KPN_02367
- Lacaldehyde reductase (R-propane-1,2-diol forming) (LCARR): NADH + (R)-lactaldehyde => (R)-Propane-1,2-diol + NAD(+) [cytoplasm]. Genes: KPN_03150
- Lacaldehyde reductase (S-propane-1,2-diol forming) (LCARS): NADH + (S)-lactaldehyde => (S)-propane-1,2-diol + NAD(+) [cytoplasm]. Genes: KPN_03150
- 5-amino-6-(5-phosphoribosylamino)uracil reductase (APRAUR): 5-amino-6-(5-phospho-D-ribosylamino)uracil + NADPH + H(+) => 5-amino-6-(5-phospho-D-ribitylamino)uracil + NADP(+) [cytoplasm]. Genes: KPN_00366
- L-allo-threonine dehydrogenase (ATHRDHr): (2S)-2-amino-3-oxobutanoate + NADPH <=> L-allo-threonine + NADP(+) [cytoplasm]. Genes: KPN_01590
- Glycerol-3-phosphate dehydrogenase (ubiquinone-8) (G3PD5): ubiquinone-8 + sn-glycerol 3-phosphate => ubiquinol-8 + dihydroxyacetone phosphate [cytoplasm]. Genes: (KPN_02647 and KPN_02649 and KPN78578_26040) or KPN_03792
- 1,3-propanediol dehydrogenase (13PPDH): NADH + 3-hydroxypropanal + H(+) => NAD(+) + propane-1,3-diol [cytoplasm]. Genes: KPN_03491
- 3-oxoacyl-[acyl-carrier-protein] reductase (n-C12:1) (3OAR121): NADPH + 3-oxo-cis-dodec-5-enoyl-[acyl-carrier protein] => NADP(+) + (R)-3-hydroxy-cis-dodec-5-enoyl-[acyl-carrier protein] [cytoplasm]. Genes: KPN_01091
- 3-oxoacyl-[acyl-carrier-protein] reductase (n-C14:1) (3OAR141): NADPH + 3-oxo-cis-myristol-7-eoyl-[acyl-carrier protein] => NADP(+) + (R)-3-hydroxy-cis-myristol-7-eoyl-[acyl-carrier protein] [cytoplasm]. Genes: KPN_01091
- 3-oxoacyl-[acyl-carrier-protein] reductase (n-C16:1) (3OAR161): NADPH + 3-oxo-cis-palm-9-eoyl-[acyl-carrier protein] => NADP(+) + (R)-3-hydroxy-cis-palm-9-eoyl-[acyl-carrier protein] [cytoplasm]. Genes: KPN_01091
- 3-oxoacyl-[acyl-carrier-protein] reductase (n-C18:1) (3OAR181): NADPH + 3-oxo-cis-vacc-11-enoyl-[acyl-carrier protein] => NADP(+) + (R)-3-hydroxy-cis-vacc-11-enoyl-[acyl-carrier protein] [cytoplasm]. Genes: KPN_01091
- Acetoin dehydrogenase (ACTD): NAD(+) + (R)-acetoin => NADH + diacetyl + H(+) [cytoplasm]. Genes: KPN_02061
- Alcohol dehydrogenase (glycerol) (ALCD19): NADH + D-glyceraldehyde + H(+) <=> NAD(+) + glycerol [cytoplasm]. Genes: KPN_01952
- Alcohol dehydrogenase (ethanol) (ALCD2x): ethanol + NAD(+) <=> NADH + H(+) + acetaldehyde [cytoplasm]. Genes: KPN_01853 or KPN_01952 or KPN_02199
- Alcohol dehydrogenase Propanal (ALCD3ir): NADH + H(+) + propanal => NAD(+) + 1-propanol [cytoplasm]. Genes: KPN_03217
- Aldose reductase (methylglyoxal) (ALR2): NADPH + H(+) + methylglyoxal => NADP(+) + hydroxyacetone [cytoplasm]. Genes: KPN_00221 or KPN_01195 or KPN_02741 or KPN_03432
- L-2-amino-3-oxobutanoate decarboxylation (spontaneous) (AOBUTDs): (2S)-2-amino-3-oxobutanoate + H(+) => aminoacetone + CO2 [cytoplasm]. Genes: KPN_SPONT
- 2,5-diketo-D-gluconate reductase (DKGLCNR1): NADPH + 2,5-didehydro-D-gluconate => 2-Dehydro-L-gulonate + NADP(+) [cytoplasm]. Genes: KPN_00221 or KPN_03432
- 2,5-diketo-D-gluconate reductase (NADPH) (DKGLCNR2y): NADPH + H(+) + 2,5-didehydro-D-gluconate => NADP(+) + 5-dehydro-D-gluconate [cytoplasm]. Genes: KPN78578_38770
- 2-dehydropantoate 2-reductase (DPR): NADPH + H(+) + 2-dehydropantoate => NADP(+) + (R)-pantoate [cytoplasm]. Genes: KPN_00378 or KPN78578_42210
- Glycerol-3-phosphate dehydrogenase (NADP) (G3PD2): NADP(+) + sn-glycerol 3-phosphate <=> NADPH + H(+) + dihydroxyacetone phosphate [cytoplasm]. Genes: KPN78578_39130
- Glycerol-3-phosphate dehydrogenase (demethylmenaquinone-8) (G3PD7): sn-glycerol 3-phosphate + 2-demethylmenaquinone-8 => 2-demethylmenaquinol-8 + dihydroxyacetone phosphate [cytoplasm]. Genes: KPN_02647 and KPN_02649 and KPN78578_26040

Group: Oxidoreductases: acting on the CH-OH group of donors (EC 1.1)
